Protein glycosylation in Volvox carteri f. nagariensis

Class: Protein modification. Proteins placed by automatic annotation (unreviewed entries).

Member: UDP-N-acetylglucosamine--dolichyl-phosphate N-acetylglucosaminephosphotransferase (EC 2.7.8.15). Genes: VOLCADRAFT_91192 (D8TWF1)
  a di-trans,poly-cis-dolichyl phosphate + UDP-N-acetyl-alpha-D-glucosamine = an N-acetyl-alpha-D-glucosaminyl-diphospho-di-trans,poly-cis-dolichol + UMP [RHEA:13289]
Member: dolichyl-phosphate beta-D-mannosyltransferase (EC 2.4.1.83). Genes: VOLCADRAFT_80923 (D8TUH8)
  a di-trans,poly-cis-dolichyl phosphate + GDP-alpha-D-mannose = a di-trans,poly-cis-dolichyl beta-D-mannosyl phosphate + GDP [RHEA:21184]
Member: dolichyl-diphosphooligosaccharide--protein glycotransferase (EC 2.4.99.18). Genes: VOLCADRAFT_66117 (D8UAL7), VOLCADRAFT_83836 (D8UE14)
  a di-trans,poly-cis-dolichyl diphosphooligosaccharide + L-asparaginyl-[protein] = N(4)-(oligosaccharide-(1->4)-N-acetyl-beta-D-glucosaminyl-(1->4)-N-acetyl-beta-D-glucosaminyl)-L-asparaginyl-[protein] + a di-trans,poly-cis-dolichyl diphosphate + H(+) [RHEA:22980]
Member: GDP-Man:Man2GlcNAc2-PP-dolichol alpha-1,6-mannosyltransferase (EC 2.4.1.257); GDP-Man:Man1GlcNAc2-PP-dolichol alpha-1,3-mannosyltransferase (EC 2.4.1.132). Genes: VOLCADRAFT_67522 (D8UDW1)
  an alpha-D-Man-(1->3)-beta-D-Man-(1->4)-beta-D-GlcNAc-(1->4)-alpha-D-GlcNAc-diphospho-di-trans,poly-cis-dolichol + GDP-alpha-D-mannose = an alpha-D-Man-(1->3)-[alpha-D-Man-(1->6)]-beta-D-Man-(1->4)-beta-D-GlcNAc-(1->4)-alpha-D-GlcNAc-diphospho-di-trans,poly-cis-dolichol + GDP + H(+) [RHEA:29519]
  a beta-D-Man-(1->4)-beta-D-GlcNAc-(1->4)-alpha-D-GlcNAc-diphospho-di-trans,poly-cis-dolichol + GDP-alpha-D-mannose = an alpha-D-Man-(1->3)-beta-D-Man-(1->4)-beta-D-GlcNAc-(1->4)-alpha-D-GlcNAc-diphospho-di-trans,poly-cis-dolichol + GDP + H(+) [RHEA:29515]
Member: GDP-Man:Man3GlcNAc2-PP-dolichol alpha-1,2-mannosyltransferase (EC 2.4.1.131). Genes: VOLCADRAFT_103930 (D8TQ52)
  an alpha-D-Man-(1->3)-[alpha-D-Man-(1->6)]-beta-D-Man-(1->4)-beta-D-GlcNAc-(1->4)-alpha-D-GlcNAc-diphospho-di-trans,poly-cis-dolichol + 2 GDP-alpha-D-mannose = an alpha-D-Man-(1->2)-alpha-D-Man-(1->2)-alpha-D-Man-(1->3)-[alpha-D-Man-(1->6)]-beta-D-Man-(1->4)-beta-D-GlcNAc-(1->4)-alpha-D-GlcNAc-diphospho-di-trans,poly-cis-dolichol + 2 GDP + 2 H(+) [RHEA:29523]
Other members. Genes: VOLCADRAFT_72245 (D8TH58), VOLCADRAFT_103030 (D8TJG8), VOLCADRAFT_103312 (D8TL76), VOLCADRAFT_116659 (D8TN57), VOLCADRAFT_103748 (D8TN99), VOLCADRAFT_103997 (D8TQJ2), VOLCADRAFT_92288 (D8TZ95), VOLCADRAFT_62003 (D8U029), VOLCADRAFT_46325 (D8U125), VOLCADRAFT_105823 (D8U3D9), VOLCADRAFT_119052 (D8U9R1), dad1 (VOLCADRAFT_85655, D8UD77), VOLCADRAFT_67408 (D8UDK3)
